Extracellular matrix organization

Organism: Caenorhabditis elegans
Source: Reactome R-CEL-1474244; GO: extracellular matrix organization (GO:0030198)

Inferred computationally, by protein orthology, from the curated human pathway; names of forms and residue numbers follow that pathway's proteins.

Contains the pathways:
- Collagen formation
- Degradation of the extracellular matrix
- Laminin interactions
- Fibronectin matrix formation
- Non-integrin membrane-ECM interactions
- Integrin cell surface interactions
- Elastic fibre formation
- ECM proteoglycans

PMID: 22265890, 7785895, 2935202, 19779848, 7317031, 17318226, 20080133, 19965464, 9759499, 21123617, 12213783, 1740236, 19915869, 17136680, 12845610, 2373244, 11113133, 21917992, 18216330

Participating genes (sub-pathways included) (106): 6591, A0A2C9C3B4, B0252.1, B0393.5, C16E9.1, C18E9.7, C18H7.1, C28G1.2, C29A12.6, D2045.9, F09A5.2, F14B4.1, F15D3.4, F27D9.13, F27D9.7, F31F7.2, F44G3.7, K09E2.1, R09D1.12, R09D1.13, R09H10.3, R193.2, T19D12.4, T19D12.6, T22A3.6, W02G9.4, W04G5.10, Y50D4B.6, Y50D7A.13, ZK697.8, adm-2, asp-4, cle-1, col-115, col-135, col-99, cpr-9, cri-2, dbl-1, ddr-2, dgn-1, dyb-1, dys-1, emb-9, eppl-1, fbl-1, fbn-1, flor-1, ina-1, itx-1, kin-15, kin-16, kin-30, kin-36, kin-9, kpc-1, lad-2, let-2, let-268, let-756, mec-9, mlt-7, mua-3, mup-4, nas-39, ncam-1, nid-1, old-1, old-2, ost-1, pat-2, pat-3, pkc-2, pvf-1, pxn-1, pxn-2, rig-3, rig-5, rig-6, sdn-1, sgca-1, sgcb-1, sgn-1, skpo-1, skpo-2, skpo-3, srp-1, srp-2, srp-3, srp-6, srp-7, srp-8, stn-1, stn-2, tag-275, timp-1, ttn-1, unc-71, ver-1, ver-3, ver-4, zig-1, zig-11, zmp-2, zmp-3, zmp-5